One subsystem of Lelliottia_amnigena_S18_bc18_testmultiplegenomes (TheMEMOLab/SalmonMicrobialGenomeAtlas_SMGA), a genome-scale metabolic model of Lelliottia amnigena: 13 reactions and 11 genes.
The model file names no subsystems; reactions are grouped by the subsystem or pathway that their identifiers have in BiGG, VMH, KEGG or MetaCyc, so a group may be only a fragment of its pathway.

1. Pantoate NADP plus 2 oxidoreductase, EC 1.1.1.169
   Nicotinamide adenine dinucleotide phosphate + pant_R <-> H+ + Nicotinamide adenine dinucleotide phosphate - reduced + 2-Dehydropantoate  (cytosol)
   Genes: Lelliottia_amnigena_S18_bc18__testmultiplegenomes.RAST.CDS.456 or Lelliottia_amnigena_S18_bc18__testmultiplegenomes.RAST.CDS.3839

2. 5 10 Methylenetetrahydrofolate 3 methyl 2 oxobutanoate hydroxymethyltransferase, EC 2.1.2.11
   H2O + 5,10-Methylenetetrahydrofolate + 3-Methyl-2-oxobutanoate <-> 5,6,7,8-Tetrahydrofolate + 2-Dehydropantoate  (cytosol)
   Genes: Lelliottia_amnigena_S18_bc18__testmultiplegenomes.RAST.CDS.3658

3. ATP pantothenate 4 phosphotransferase, EC 2.7.1.33, 2.7.1.34
   ATP + Pantetheine -> H+ + ADP + Pantetheine 4'-phosphate  (cytosol)
   Genes: Lelliottia_amnigena_S18_bc18__testmultiplegenomes.RAST.CDS.3074

4. ATP pantetheine 4 phosphate adenylyltransferase, EC 2.7.7.3
   ATP + Pantetheine 4'-phosphate -> Diphosphate + Dephospho-CoA  (cytosol)
   Genes: Lelliottia_amnigena_S18_bc18__testmultiplegenomes.RAST.CDS.2973

5. ATP dephospho CoA 3 phosphotransferase, EC 2.7.1.24
   ATP + Dephospho-CoA -> H+ + ADP + Coenzyme A  (cytosol)
   Genes: Lelliottia_amnigena_S18_bc18__testmultiplegenomes.RAST.CDS.3620

6. 2 3 Dihydroxy 3 methylbutanoate NADP plus oxidoreductase isomerizing, EC 1.1.1.86
   H+ + Nicotinamide adenine dinucleotide phosphate - reduced + alac_S <-> Nicotinamide adenine dinucleotide phosphate + (R)-2,3-Dihydroxy-3-methylbutanoate  (cytosol)
   Genes: Lelliottia_amnigena_S18_bc18__testmultiplegenomes.RAST.CDS.2668

7. 2 3 Dihydroxy 3 methylbutanoate hydro lyase, EC 4.2.1.9
   (R)-2,3-Dihydroxy-3-methylbutanoate -> H2O + 3-Methyl-2-oxobutanoate  (cytosol)
   Genes: Lelliottia_amnigena_S18_bc18__testmultiplegenomes.RAST.CDS.2671

8. ATP pantothenate 4 phosphotransferase, EC 2.7.1.33
   ATP + pnto_R -> H+ + ADP + D-4'-Phosphopantothenate  (cytosol)
   Genes: Lelliottia_amnigena_S18_bc18__testmultiplegenomes.RAST.CDS.3074

9. 4 Phosphopantothenate L cysteine ligase, EC 6.3.2.5
   CTP + L-Cysteine + D-4'-Phosphopantothenate -> 2 H+ + Diphosphate + CMP + N-((R)-4-Phosphopantothenoyl)-L-cysteine  (cytosol)
   Genes: Lelliottia_amnigena_S18_bc18__testmultiplegenomes.RAST.CDS.2967

10. N R 4 Phosphopantothenoyl L cysteine carboxy lyase, EC 4.1.1.36
   H+ + N-((R)-4-Phosphopantothenoyl)-L-cysteine -> CO2 + Pantetheine 4'-phosphate  (cytosol)
   Genes: Lelliottia_amnigena_S18_bc18__testmultiplegenomes.RAST.CDS.2967

11. 4 Phosphopantothenate L cysteine ligase, EC 6.3.2.5, 6.3.2.51
   ATP + L-Cysteine + D-4'-Phosphopantothenate -> 2 H+ + Diphosphate + AMP + N-((R)-4-Phosphopantothenoyl)-L-cysteine  (cytosol)
   Genes: Lelliottia_amnigena_S18_bc18__testmultiplegenomes.RAST.CDS.2967

12. Acyl carrier protein 4 pantetheine phosphohydrolase, EC 3.1.4.14
   H2O + ACP -> 2 H+ + Pantetheine 4'-phosphate + Apoprotein  (cytosol)
   Genes: Lelliottia_amnigena_S18_bc18__testmultiplegenomes.RAST.CDS.3819

13. CoA apo acyl carrier protein pantetheinephosphotransferase, EC 2.7.8.-, 2.7.8.7
   Coenzyme A + Apoprotein <-> Adenosine 3',5'-bisphosphate + ACP  (cytosol)
   Genes: Lelliottia_amnigena_S18_bc18__testmultiplegenomes.RAST.CDS.1502

Genes: Lelliottia_amnigena_S18_bc18__testmultiplegenomes.RAST.CDS.3620, Lelliottia_amnigena_S18_bc18__testmultiplegenomes.RAST.CDS.2671, Lelliottia_amnigena_S18_bc18__testmultiplegenomes.RAST.CDS.3658, Lelliottia_amnigena_S18_bc18__testmultiplegenomes.RAST.CDS.456, Lelliottia_amnigena_S18_bc18__testmultiplegenomes.RAST.CDS.3839, Lelliottia_amnigena_S18_bc18__testmultiplegenomes.RAST.CDS.3074, Lelliottia_amnigena_S18_bc18__testmultiplegenomes.RAST.CDS.2973, Lelliottia_amnigena_S18_bc18__testmultiplegenomes.RAST.CDS.2668, Lelliottia_amnigena_S18_bc18__testmultiplegenomes.RAST.CDS.2967, Lelliottia_amnigena_S18_bc18__testmultiplegenomes.RAST.CDS.3819, Lelliottia_amnigena_S18_bc18__testmultiplegenomes.RAST.CDS.1502

Subsystem: Pantothenate and CoA biosynthesis